C5-Branched dibasic acid metabolism - Desulfovibrio legallii GTC18478
KEGG pathway dlg00660
Organism: Desulfovibrio legallii GTC18478
Projected from a reference pathway through KEGG orthologs, so not all of it need apply to this organism.
Only part of this genome's gene assignments is listed here.
Class: Metabolism > Carbohydrate metabolism

Reactions
- Pyruvate => (S)-2-Acetolactate. (S)-2-Acetolactate + CO2 <=> 2 Pyruvate (R00226, EC 2.2.1.6). Catalysed by acetolactate synthase I/II/III large subunit: ilvB (GTC18478_09570); acetolactate synthase I/III small subunit: ilvN (GTC18478_09560).
